A KEGG organism pathway
Organism: Corynebacterium sp. SCR221107 (Prokaryotes > Bacteria > Actinomycetota > Corynebacterium)
Genes are placed on KEGG's reference pathway by orthology. The organism may not use every step.

[Reactions]
  Acrylamide => Acrylic acid. Acrylic acid + Ammonia <=> Acrylamide + H2O (R05551, EC 3.5.1.4). Catalysed by amidase: PAB09_01525, PAB09_12775.
  2-Phenylacetamide => Phenylacetic acid. 2-Phenylacetamide + H2O <=> Phenylacetic acid + Ammonia (R02540, EC 3.5.1.4). Catalysed by amidase: PAB09_01525, PAB09_12775.

The pathway described above: Styrene degradation - Corynebacterium sp. SCR221107
KEGG pathway cors00643
Class: Metabolism > Xenobiotics biodegradation and metabolism
